Lipoprotein biosynthesis (diacylglyceryl transfer) in Corynebacterium choanae

Class: Protein modification. Proteins placed by automatic annotation (unreviewed entries).

Member: phosphatidylglycerol--prolipoprotein diacylglyceryl transferase (EC 2.5.1.145). Genes: lgt (CCHOA_02965, A0A3G6J4Z1)
  L-cysteinyl-[prolipoprotein] + a 1,2-diacyl-sn-glycero-3-phospho-(1'-sn-glycerol) = an S-1,2-diacyl-sn-glyceryl-L-cysteinyl-[prolipoprotein] + sn-glycerol 1-phosphate + H(+) [RHEA:56712]
